Phosphatidylethanolamine biosynthesis in Billgrantia gudaonensis

Class: Phospholipid metabolism. Proteins placed by automatic annotation (unreviewed entries).

Sub-pathway: phosphatidylethanolamine from CDP-diacylglycerol
Step 2 of 2: phosphatidylserine decarboxylase (EC 4.1.1.65). Genes: psd (SAMN04487954_11449, A0A1G9AP57)
  a 1,2-diacyl-sn-glycero-3-phospho-L-serine + H(+) = a 1,2-diacyl-sn-glycero-3-phosphoethanolamine + CO2 [RHEA:20828]
